Starch and sucrose metabolism in Mobiluncus curtisii subsp holmesii ATCC 35242
Subsystem of AGORA2 Mobiluncus curtisii subsp holmesii ATCC 35242, a genome-scale metabolic model of Mobiluncus curtisii subsp holmesii ATCC 35242, version 2.01. It holds 10 reactions and 7 genes.
Reactions are grouped by the subsystem they have in other AGORA2 strains.

1. glycogen phosphorylase (GLCP)
   Glycogen + phosphate => D-Glucose 1-phosphate  (cytoplasm)
   Genes: HMPREF0576_RS05785

2. 3 phospho D glyceroyl phosphate alpha D glucose 1 phosphate 6 phosphotransferase (G16BPS)
   3-Phospho-D-glyceroyl phosphate + D-Glucose 1-phosphate <=> 3-Phospho-D-glycerate + Alpha-D-Glucose 1,6-bisphosphate  (cytoplasm)
   Genes: WP_004010349.1

3. Sucrose:sucrose 1F-beta-D-fructosyltransferase (S1FBFRCTSLT)
   2 Sucrose <=> 1F-beta-D-Fructosylsucrose + D-glucose  (cytoplasm)
   Genes: WP_004010481.1 or HMPREF0576_RS01840

4. trehalose-phosphatase (TRE6PP), EC 3.1.3.12
   H2O + alpha,alpha-Trehalose 6-phosphate => phosphate + Trehalose  (cytoplasm)
   Genes: WP_004011209.1

5. maltose trehalose isomerase (MTI), EC 5.4.99.16
   Trehalose <=> Maltose  (cytoplasm)
   Genes: HMPREF0576_RS01030

6. Amylomaltase (maltotriose) (AMALT1), EC 2.4.1.25
   Maltose + maltotriose => D-glucose + Maltotetraose  (cytoplasm)
   Genes: HMPREF0576_RS01400

7. Amylomaltase (maltotetraose) (AMALT2), EC 2.4.1.25
   Maltose + Maltotetraose => D-glucose + maltopentaose  (cytoplasm)
   Genes: HMPREF0576_RS01400

8. Amylomaltase (maltopentaose) (AMALT3), EC 2.4.1.25
   Maltose + maltopentaose => D-glucose + Maltohexaose  (cytoplasm)
   Genes: HMPREF0576_RS01400

9. Amylomaltase (maltohexaose) (AMALT4), EC 2.4.1.25
   Maltose + Maltohexaose => D-glucose + maltoheptaose  (cytoplasm)
   Genes: HMPREF0576_RS01400

10. Alpha-Glucosidase (MALT), EC 3.2.1.20
   H2O + Maltose => 2 D-glucose  (cytoplasm)

Genes: HMPREF0576_RS01400, WP_004010349.1, HMPREF0576_RS05785, HMPREF0576_RS01030, WP_004010481.1, HMPREF0576_RS01840, WP_004011209.1